Organism: Flavimaricola marinus. Proteins placed by automatic annotation (unreviewed entries).

Sub-pathway: GMP from guanine
Step 1 of 1: hypoxanthine phosphoribosyltransferase (EC 2.4.2.8); xanthine phosphoribosyltransferase (EC 2.4.2.22). Genes: gpt (LOM8899_02118, A0A238LEI6)
  GMP + diphosphate = guanine + 5-phospho-alpha-D-ribose 1-diphosphate [RHEA:25424]
  IMP + diphosphate = hypoxanthine + 5-phospho-alpha-D-ribose 1-diphosphate [RHEA:17973]
  XMP + diphosphate = xanthine + 5-phospho-alpha-D-ribose 1-diphosphate [RHEA:10800]

Pathway: GMP biosynthesis via salvage pathway (purine metabolism) in Flavimaricola marinus.
